Organism: Zea mays
Source: MapMan bin assignment (PLAZA 5.0)

Genes assigned to this bin (2):
- LOC100273676 (Dihydroxy-acid dehydratase chloroplastic)
- LOC100384514 (Dihydroxy-acid dehydratase chloroplastic)

MapMan bin: Amino acid metabolism > biosynthesis > pyruvate family > pyruvate-derived amino acids > dihydroxy-acid dehydratase
Identifier: 4.1.3.2.3
Parent bin: Amino acid metabolism > biosynthesis > pyruvate family > pyruvate-derived amino acids
